EMBL GEMs Roseateles depolymerans KCTC 42856: Aromatic Compounds Degradation, B Ketoadipate pathway
Organism: Roseateles depolymerans KCTC 42856
4 reactions and 3 genes.
The model file names no subsystems; reactions are grouped by the subsystem or pathway that their identifiers have in BiGG, VMH, KEGG or MetaCyc, so a group may be only a fragment of its pathway.

1. Protocatechuate 3 4 dioxygenase (PCADYOX), EC 1.13.11.3
   O2 + 3,4-Dihydroxybenzoate → 2 H+ + Cis,cis-Butadiene-1,2,4-tricarboxylate  (cytosol)

2. MUCCY kt (MUCCY_kt), EC 5.5.1.2
   H+ + Cis,cis-Butadiene-1,2,4-tricarboxylate → 4-Carboxymuconolactone  (cytosol)
   Genes: WP_083525446.1

3. 4CMLCL kt (4CMLCL_kt), EC 4.1.1.44
   H+ + 4-Carboxymuconolactone → CO2 + 5-Oxo-4,5-dihydrofuran-2-acetate  (cytosol)
   Genes: WP_058935081.1

4. 3-oxoadipate enol-lactone hydrolase (OXOAEL), EC 3.1.1.24
   H2O + 5-Oxo-4,5-dihydrofuran-2-acetate → H+ + 3-Oxoadipate  (cytosol)
   Genes: WP_083525328.1